D-ribose degradation in Xenorhabdus bovienii str. kraussei Quebec

Class: Carbohydrate metabolism. Proteins placed by automatic annotation (unreviewed entries).

Sub-pathway: D-ribose 5-phosphate from beta-D-ribopyranose
Step 1 of 2: D-ribose pyranase (EC 5.4.99.62). Genes: rbsD (XBKQ1_2680007, A0A077PHK5)
  beta-D-ribopyranose = beta-D-ribofuranose [RHEA:25432]
Step 2 of 2: ribokinase (EC 2.7.1.15). Genes: rbsK (XBKQ1_2680003, A0A077PLC1)
  D-ribose + ATP = D-ribose 5-phosphate + ADP + H(+) [RHEA:13697]
